Mycobactin biosynthesis in Arthrobacter ulcerisalmonis

Class: Siderophore biosynthesis. Proteins placed by automatic annotation (unreviewed entries).

Other members. Genes: aacA4_2 (PSET11_00648, A0A3P5WH16), aacA4_1 (PSET11_00169, A0A3P5WQU2), PSET11_00381 (A0A3P5WTS0)
